A KEGG organism pathway
Organism: Thiohalobacter thiocyanaticus (Prokaryotes > Bacteria > other Gammaproteobacteria > Thiohalobacter)
Projected from a reference pathway through KEGG orthologs, so not all of it need apply to this organism.

Reaction sequence 1 (genes listed for only part of it)
1) Pyruvate + Thiamin diphosphate => 2-(alpha-Hydroxyethyl)thiamine diphosphate. Pyruvate + Thiamin diphosphate <=> 2-(alpha-Hydroxyethyl)thiamine diphosphate + CO2 (R00014, EC 1.2.4.1). Catalysed by pyruvate dehydrogenase E1 component subunit alpha: FOKN1_2563; pyruvate dehydrogenase E1 component subunit beta: FOKN1_2562.
2) 2-(alpha-Hydroxyethyl)thiamine diphosphate + Enzyme N6-(lipoyl)lysine <=> [Dihydrolipoyllysine-residue acetyltransferase] S-acetyldihydrolipoyllysine + Thiamin diphosphate (R03270, EC 1.2.4.1). Catalysed by pyruvate dehydrogenase E1 component subunit alpha: FOKN1_2563; pyruvate dehydrogenase E1 component subunit beta: FOKN1_2562.
3) [Dihydrolipoyllysine-residue acetyltransferase] S-acetyldihydrolipoyllysine <=> Acetyl-CoA + Enzyme N6-(dihydrolipoyl)lysine. Reaction R02569. No gene is listed for this step.
  Alternative to steps 1-3: Pyruvate => Acetyl-CoA. Pyruvate + CoA + NAD+ <=> Acetyl-CoA + CO2 + NADH + H+ (R00209, EC 1.2.1.104). Catalysed by pyruvate dehydrogenase E1 component subunit alpha: FOKN1_2563; pyruvate dehydrogenase E1 component subunit beta: FOKN1_2562; dihydrolipoyl dehydrogenase: FOKN1_2561, FOKN1_3046, FOKN1_1880. Alternatively: 2 Reduced ferredoxin + Acetyl-CoA + CO2 + 2 H+ <=> 2 Oxidized ferredoxin + Pyruvate + CoA (R01196, EC 1.2.7.1). Catalysed by pyruvate-ferredoxin/flavodoxin oxidoreductase: FOKN1_1241. Alternatively: Pyruvate + CoA + Oxidized flavodoxin <=> Acetyl-CoA + CO2 + Reduced flavodoxin (R10866, EC 1.2.8.1). Catalysed by pyruvate-ferredoxin/flavodoxin oxidoreductase: FOKN1_1241.
4) Enzyme N6-(dihydrolipoyl)lysine <=> Enzyme N6-(lipoyl)lysine. Enzyme N6-(dihydrolipoyl)lysine + NAD+ <=> Enzyme N6-(lipoyl)lysine + NADH + H+ (R07618, EC 1.8.1.4). Catalysed by dihydrolipoyl dehydrogenase: FOKN1_2561, FOKN1_3046, FOKN1_1880.

Reaction sequence 2 (genes listed for only part of it)
1) Phosphoenolpyruvate => Oxaloacetate. Orthophosphate + Oxaloacetate <=> H2O + Phosphoenolpyruvate + CO2 (R00345, EC 4.1.1.31). Catalysed by phosphoenolpyruvate carboxylase: FOKN1_0976.
2) Oxaloacetate <=> (S)-Malate. Reaction R00343. No gene is listed for this step.
3) (S)-Malate <=> Pyruvate + CO2. (S)-Malate + NADP+ <=> Pyruvate + CO2 + NADPH + H+ (R00216, EC 1.1.1.40). Catalysed by malate dehydrogenase (oxaloacetate-decarboxylating)(NADP+): FOKN1_0065.
4) Pyruvate <=> Phosphoenolpyruvate. Reaction R00206. No gene is listed for this step.

Further reactions
  Acetyl phosphate <=> Acetate. ATP + Acetate <=> ADP + Acetyl phosphate (R00315, EC 2.7.2.1). Catalysed by acetate kinase: FOKN1_1727.
  Pyruvate <=> Phosphoenolpyruvate. ATP + Pyruvate + H2O <=> AMP + Phosphoenolpyruvate + Orthophosphate (R00199, EC 2.7.9.2). Catalysed by pyruvate, water dikinase: FOKN1_2382.
  Phosphoenolpyruvate => Pyruvate. ATP + Pyruvate <=> ADP + Phosphoenolpyruvate (R00200, EC 2.7.1.40). Catalysed by pyruvate kinase: FOKN1_2980.
  Acetyl phosphate => Acetate. Acetyl phosphate + H2O <=> Acetate + Orthophosphate (R00317, EC 3.6.1.7). Catalysed by acylphosphatase: FOKN1_1058.
  Acetate <=> Acetyl adenylate. ATP + Acetate <=> Diphosphate + Acetyl adenylate (R00316, EC 6.2.1.1). Catalysed by acetyl-CoA synthetase: FOKN1_1758.
  Acetyl adenylate <=> Acetyl-CoA. Acetyl adenylate + CoA <=> AMP + Acetyl-CoA (R00236, EC 6.2.1.1). Catalysed by acetyl-CoA synthetase: FOKN1_1758.
  Acetyl-CoA => Acetoacetyl-CoA. 2 Acetyl-CoA <=> CoA + Acetoacetyl-CoA (R00238, EC 2.3.1.9). Catalysed by acetyl-CoA C-acetyltransferase: FOKN1_1855.
  Pyruvate => Oxaloacetate. ATP + Pyruvate + HCO3- <=> ADP + Orthophosphate + Oxaloacetate (R00344, EC 6.4.1.1). Catalysed by pyruvate carboxylase subunit A: FOKN1_1830; pyruvate carboxylase subunit B: FOKN1_1828.
  Acetyl-CoA => Malonyl-CoA. ATP + Acetyl-CoA + HCO3- <=> ADP + Orthophosphate + Malonyl-CoA (R00742, EC 6.4.1.2). Catalysed by acetyl-CoA carboxylase, biotin carboxylase subunit: FOKN1_0801; acetyl-CoA carboxylase carboxyl transferase subunit alpha: FOKN1_2060; acetyl-CoA carboxylase carboxyl transferase subunit beta: FOKN1_1560; acetyl-CoA carboxylase biotin carboxyl carrier protein: FOKN1_0799.
  Acetyl-CoA => alpha-Isopropylmalate. alpha-Isopropylmalate + CoA <=> Acetyl-CoA + 3-Methyl-2-oxobutanoic acid + H2O (R01213, EC 2.3.3.13). Catalysed by 2-isopropylmalate synthase: FOKN1_2598.
  Phosphoenolpyruvate => Pyruvate. Nucleoside triphosphate + Pyruvate <=> NDP + Phosphoenolpyruvate (R02320, EC 2.7.1.40). Catalysed by pyruvate kinase: FOKN1_2980.
  (S)-Malate <=> Fumarate. (S)-Malate <=> Fumarate + H2O (R01082, EC 4.2.1.2). Catalysed by fumarate hydratase, class II: FOKN1_0817.
  Ethanol <=> Acetaldehyde. Ethanol + NAD+ <=> Acetaldehyde + NADH + H+ (R00754, EC 1.1.1.1). Catalysed by S-(hydroxymethyl)glutathione dehydrogenase / alcohol dehydrogenase: FOKN1_2001.
  (R)-S-Lactoylglutathione => (R)-Lactate. (R)-S-Lactoylglutathione + H2O <=> Glutathione + (R)-Lactate (R01736, EC 3.1.2.6). Catalysed by hydroxyacylglutathione hydrolase: FOKN1_0854.

Name of this pathway: Pyruvate metabolism - Thiohalobacter thiocyanaticus
KEGG pathway ttc00620
Class: Metabolism > Carbohydrate metabolism

Modules complete in this genome
  Pyruvate oxidation, pyruvate => acetyl-CoA (M00307)
